MapMan bin: Cell cycle organisation > mitosis and meiosis > meiotic recombination > meiotic crossover > class II interference-insensitive crossover pathway > MUS81-independent pathway > endonuclease (FAN1)
Species: Tarenaya hassleriana
Database: MapMan bin assignment (PLAZA 5.0)
Identifier: 13.3.5.5.2.2.1
Parent bin: Cell cycle organisation > mitosis and meiosis > meiotic recombination > meiotic crossover > class II interference-insensitive crossover pathway > MUS81-independent pathway

Genes assigned to this bin (1):
- THA.LOC104805833
